A KEGG organism pathway
Organism: Pseudoduganella albidiflava (Prokaryotes > Bacteria > Betaproteobacteria > Pseudoduganella)
Derived from the reference map by orthology, which does not show that the pathway is active here.
Only part of this genome's gene assignments is listed here.

Reaction sequence 1 (genes listed for only part of it):
Step 1: Glycerone phosphate <=> D-Glyceraldehyde 3-phosphate. Reaction R01015.
Step 2: D-Glyceraldehyde 3-phosphate <=> 3-Phospho-D-glyceroyl phosphate. D-Glyceraldehyde 3-phosphate + Orthophosphate + NAD+ <=> 3-Phospho-D-glyceroyl phosphate + NADH + H+ (R01061, EC 1.2.1.12). Catalysed by glyceraldehyde 3-phosphate dehydrogenase (phosphorylating): gap (EYF70_22910).
Step 3: 3-Phospho-D-glyceroyl phosphate <=> 3-Phospho-D-glycerate. ATP + 3-Phospho-D-glycerate <=> ADP + 3-Phospho-D-glyceroyl phosphate (R01512, EC 2.7.2.3). Catalysed by phosphoglycerate kinase: EYF70_01075.
Step 4: 3-Phospho-D-glycerate <=> 2-Phospho-D-glycerate. 2-Phospho-D-glycerate <=> 3-Phospho-D-glycerate (R01518, EC 5.4.2.11). Catalysed by 2,3-bisphosphoglycerate-dependent phosphoglycerate mutase: EYF70_27370.
Step 5: 2-Phospho-D-glycerate <=> Phosphoenolpyruvate. Reaction R00658.
Step 6: Phosphoenolpyruvate => Pyruvate. ATP + Pyruvate <=> ADP + Phosphoenolpyruvate (R00200, EC 2.7.1.40). Catalysed by pyruvate kinase: pyk (EYF70_01080), pyk (EYF70_11240), pyk (EYF70_11455).

Reaction sequence 2:
Step 1: Pyruvate + Thiamin diphosphate => 2-(alpha-Hydroxyethyl)thiamine diphosphate. Pyruvate + Thiamin diphosphate <=> 2-(alpha-Hydroxyethyl)thiamine diphosphate + CO2 (R00014, EC 1.2.4.1). Catalysed by pyruvate dehydrogenase E1 component: aceE (EYF70_03820).
Step 2: 2-(alpha-Hydroxyethyl)thiamine diphosphate + Enzyme N6-(lipoyl)lysine <=> [Dihydrolipoyllysine-residue acetyltransferase] S-acetyldihydrolipoyllysine + Thiamin diphosphate (R03270, EC 1.2.4.1). Catalysed by pyruvate dehydrogenase E1 component: aceE.
Step 3: [Dihydrolipoyllysine-residue acetyltransferase] S-acetyldihydrolipoyllysine <=> Acetyl-CoA + Enzyme N6-(dihydrolipoyl)lysine. Acetyl-CoA + Enzyme N6-(dihydrolipoyl)lysine <=> CoA + [Dihydrolipoyllysine-residue acetyltransferase] S-acetyldihydrolipoyllysine (R02569, EC 2.3.1.12). Catalysed by pyruvate dehydrogenase E2 component (dihydrolipoyllysine-residue acetyltransferase): aceF (EYF70_03825).
* Alternative to steps 1-3: Pyruvate => Acetyl-CoA. Pyruvate + CoA + NAD+ <=> Acetyl-CoA + CO2 + NADH + H+ (R00209, EC 1.2.1.104). Catalysed by pyruvate dehydrogenase E1 component: aceE; dihydrolipoyl dehydrogenase: lpdA (EYF70_03830), lpdA (EYF70_05980); pyruvate dehydrogenase E2 component (dihydrolipoyllysine-residue acetyltransferase): aceF.
Step 4: Enzyme N6-(dihydrolipoyl)lysine <=> Enzyme N6-(lipoyl)lysine. Enzyme N6-(dihydrolipoyl)lysine + NAD+ <=> Enzyme N6-(lipoyl)lysine + NADH + H+ (R07618, EC 1.8.1.4). Catalysed by dihydrolipoyl dehydrogenase: lpdA.

Further reactions:
* alpha-D-Glucose => alpha-D-Glucose 6-phosphate. ATP + alpha-D-Glucose <=> ADP + alpha-D-Glucose 6-phosphate (R01786, EC 2.7.1.2). Catalysed by glucokinase: EYF70_03700, EYF70_22830.
* D-Fructose 1,6-bisphosphate => D-Fructose 6-phosphate. D-Fructose 1,6-bisphosphate + H2O <=> D-Fructose 6-phosphate + Orthophosphate (R00762, EC 3.1.3.11). Catalysed by fructose-1,6-bisphosphatase I: EYF70_03260.
* beta-D-Glucose => beta-D-Glucose 6-phosphate. ATP + beta-D-Glucose <=> ADP + beta-D-Glucose 6-phosphate (R01600, EC 2.7.1.2). Catalysed by glucokinase: EYF70_03700, EYF70_22830.
* Acetate => Acetyl-CoA. ATP + Acetate + CoA <=> AMP + Diphosphate + Acetyl-CoA (R00235, EC 6.2.1.1). Catalysed by acetyl-CoA synthetase: acs (EYF70_22350).
* D-Glucose 1-phosphate <=> alpha-D-Glucose 6-phosphate (R00959, EC 5.4.2.2). Catalysed by phosphomannomutase / phosphoglucomutase: EYF70_02370.

The pathway described above: Glycolysis / Gluconeogenesis - Pseudoduganella albidiflava
KEGG pathway mali00010
Class: Metabolism > Carbohydrate metabolism

Glycolysis is the process of converting glucose into pyruvate and generating small amounts of ATP (energy) and NADH (reducing power). It is a central pathway that produces important precursor metabolites: six-carbon compounds of glucose-6P and fructose-6P and three-carbon compounds of glycerone-P, glyceraldehyde-3P, glycerate-3P, phosphoenolpyruvate, and pyruvate. Acetyl-CoA, another important precursor metabolite, is produced by oxidative decarboxylation of pyruvate. When the enzyme genes of this pathway are examined in completely sequenced genomes, the reaction steps of three-carbon compounds from glycerone-P to pyruvate form a conserved core module, which is found in almost all organisms and which sometimes contains operon structures in bacterial genomes. Gluconeogenesis is a synthesis pathway of glucose from noncarbohydrate precursors. It is essentially a reversal of glycolysis with minor variations of alternative paths.

Modules complete in this genome:
* Glycolysis, core module involving three-carbon compounds (M00002)
* Gluconeogenesis, oxaloacetate => fructose-6P (M00003)
* Glycolysis (Embden-Meyerhof pathway), glucose => pyruvate (M00001)
* Pyruvate oxidation, pyruvate => acetyl-CoA (M00307)
